Protoporphyrin-IX biosynthesis in Streptomyces calidiresistens

Class: Porphyrin-containing compound metabolism. Proteins placed by automatic annotation (unreviewed entries).

Sub-pathway: 5-aminolevulinate from L-glutamyl-tRNA(Glu)
Step 1 of 2: glutamyl-tRNA reductase (EC 1.2.1.70). Genes: hemA (FOE67_14485, A0A7W3XXD3)
  (S)-4-amino-5-oxopentanoate + tRNA(Glu) + NADP(+) = L-glutamyl-tRNA(Glu) + NADPH + H(+) [RHEA:12344]
Step 2 of 2: glutamate-1-semialdehyde 2,1-aminomutase (EC 5.4.3.8). Genes: hemL (FOE67_11270, A0A7W3T3F0)
  (S)-4-amino-5-oxopentanoate = 5-aminolevulinate [RHEA:14265]

Sub-pathway: coproporphyrinogen-III from 5-aminolevulinate
Step 1 of 4: porphobilinogen synthase (EC 4.2.1.24). Genes: hemB (FOE67_14500, A0A7W3XX97)
  2 5-aminolevulinate = porphobilinogen + 2 H2O + H(+) [RHEA:24064]
Step 4 of 4: uroporphyrinogen decarboxylase (EC 4.1.1.37). Genes: hemE (FOE67_22835, A0A7W3T7B1)
  uroporphyrinogen III + 4 H(+) = coproporphyrinogen III + 4 CO2 [RHEA:19865]
